(R)-pantothenate biosynthesis in Rhodopirellula bahusiensis

Class: Cofactor biosynthesis. Proteins placed by automatic annotation (unreviewed entries).

Sub-pathway: (R)-pantoate from 3-methyl-2-oxobutanoate
Step 1 of 2: 3-methyl-2-oxobutanoate hydroxymethyltransferase (EC 2.1.2.11). Genes: panB (CEE69_02400, A0A2G1WDY0)
  (6R)-5,10-methylene-5,6,7,8-tetrahydrofolate + 3-methyl-2-oxobutanoate + H2O = 2-dehydropantoate + (6S)-5,6,7,8-tetrahydrofolate [RHEA:11824]
Step 2 of 2: 2-dehydropantoate 2-reductase (EC 1.1.1.169). Genes: CEE69_17120 (A0A2G1W4R9)
  (R)-pantoate + NADP(+) = 2-dehydropantoate + NADPH + H(+) [RHEA:16233]

Sub-pathway: beta-alanine from L-aspartate
Step 1 of 1: aspartate 1-decarboxylase (EC 4.1.1.11). Genes: panD (CEE69_28865, A0A2G1VYQ2)
  L-aspartate + H(+) = beta-alanine + CO2 [RHEA:19497]

Sub-pathway: (R)-pantothenate from (R)-pantoate and beta-alanine
Step 1 of 1: pantoate--beta-alanine ligase (AMP-forming) (EC 6.3.2.1). Genes: panC (CEE69_17555, A0A2G1W5N8)
  (R)-pantoate + beta-alanine + ATP = (R)-pantothenate + AMP + diphosphate + H(+) [RHEA:10912]
